Chorismate biosynthesis in Prauserella marina

Class: Metabolic intermediate biosynthesis. Proteins placed by automatic annotation (unreviewed entries).

Sub-pathway: chorismate from D-erythrose 4-phosphate and phosphoenolpyruvate
Step 1 of 7: 3-deoxy-7-phosphoheptulonate synthase (EC 2.5.1.54). Genes: SAMN05421630_107388 (A0A1G6U057), SAMN05421630_101513 (A0A222VN95)
  D-erythrose 4-phosphate + phosphoenolpyruvate + H2O = 7-phospho-2-dehydro-3-deoxy-D-arabino-heptonate + phosphate [RHEA:14717]
Step 2 of 7: 3-dehydroquinate synthase (EC 4.2.3.4). Genes: aroB (SAMN05421630_10940, A0A222VSK3)
  7-phospho-2-dehydro-3-deoxy-D-arabino-heptonate = 3-dehydroquinate + phosphate [RHEA:21968]
Step 3 of 7: 3-dehydroquinate dehydratase (EC 4.2.1.10). Genes: aroQ (SAMN05421630_109298, A0A222VS30), aroQ (SAMN05421630_10941, A0A222VSJ0)
  3-dehydroquinate = 3-dehydroshikimate + H2O [RHEA:21096]
Step 5 of 7: shikimate kinase (EC 2.7.1.71). Genes: aroK (SAMN05421630_10938, A0A1G6V4U3)
  shikimate + ATP = 3-phosphoshikimate + ADP + H(+) [RHEA:13121]
Step 6 of 7: 3-phosphoshikimate 1-carboxyvinyltransferase (EC 2.5.1.19). Genes: aroA (SAMN05421630_113205, A0A1G6YBI5)
  3-phosphoshikimate + phosphoenolpyruvate = 5-O-(1-carboxyvinyl)-3-phosphoshikimate + phosphate [RHEA:21256]
Step 7 of 7: chorismate synthase (EC 4.2.3.5). Genes: aroC (SAMN05421630_10937, A0A222VSL6)
  5-O-(1-carboxyvinyl)-3-phosphoshikimate = chorismate + phosphate [RHEA:21020]
